TRNA-queuosine biosynthesis in Lactiplantibacillus fabifermentans DSM 21115

Class: tRNA modification. Proteins placed by automatic annotation (unreviewed entries).

Member: tRNA-guanosine(34) preQ1 transglycosylase (EC 2.4.2.29). Genes: tgt (DY78_GL002584, A0A0R2NZJ8)
  7-aminomethyl-7-carbaguanine + guanosine(34) in tRNA = 7-aminomethyl-7-carbaguanosine(34) in tRNA + guanine [RHEA:24104]
Member: S-adenosylmethionine:tRNA ribosyltransferase-isomerase (EC 2.4.99.17). Genes: queA (DY78_GL002582, A0A0R2NR63)
  7-aminomethyl-7-carbaguanosine(34) in tRNA + S-adenosyl-L-methionine = epoxyqueuosine(34) in tRNA + adenine + L-methionine + 2 H(+) [RHEA:32155]
